Organism: Fusarium mexicanum. Proteins placed by automatic annotation (unreviewed entries).

Sub-pathway: AMP from adenine
Step 1 of 1: adenine phosphoribosyltransferase (EC 2.4.2.7). Genes: FMEXI_7641 (A0A8H5IS67)
  AMP + diphosphate = 5-phospho-alpha-D-ribose 1-diphosphate + adenine [RHEA:16609]

Sub-pathway: AMP from adenosine
Step 1 of 1: adenosine kinase (EC 2.7.1.20). Genes: FMEXI_11030 (A0A8H5IFQ5)
  adenosine + ATP = AMP + ADP + H(+) [RHEA:20824]

Pathway: AMP biosynthesis via salvage pathway (purine metabolism) in Fusarium mexicanum.
